# Galactose metabolism - Chloracidobacterium validum
KEGG pathway cvl00052
Organism: Chloracidobacterium validum (Prokaryotes > Bacteria > Acidobacteriota > Chloracidobacterium)
The steps and any description are KEGG's general ones. This genome's genes are matched to them by orthology.
Class: Metabolism > Carbohydrate metabolism

## UDP-Gal biosynthesis, Gal => UDP-Gal (module M00554, complete in this genome)
1) alpha-D-Galactose => alpha-D-Galactose 1-phosphate. ATP + alpha-D-Galactose <=> ADP + alpha-D-Galactose 1-phosphate (R01092, EC 2.7.1.6). Catalysed by galactokinase: galK (J8C06_14055).
2) alpha-D-Galactose 1-phosphate <=> UDP-alpha-D-galactose. UDP-glucose + alpha-D-Galactose 1-phosphate <=> D-Glucose 1-phosphate + UDP-alpha-D-galactose (R00955, EC 2.7.7.12). Catalysed by UDPglucose--hexose-1-phosphate uridylyltransferase: galT (J8C06_12930).

## Further reactions
UDP-alpha-D-galactose <=> UDP-glucose. UDP-glucose <=> UDP-alpha-D-galactose (R00291, EC 5.1.3.2). Catalysed by UDP-glucose 4-epimerase: galE (J8C06_03885), J8C06_04980, J8C06_12735, J8C06_14970.
D-Tagatose 6-phosphate <=> D-Tagatose 1,6-bisphosphate. D-Tagatose 6-phosphate + ATP <=> D-Tagatose 1,6-bisphosphate + ADP (R03236, EC 2.7.1.11). Catalysed by 6-phosphofructokinase 1: J8C06_12270; ATP-dependent phosphofructokinase / diphosphate-dependent phosphofructokinase: J8C06_02370.
D-Tagatose 6-phosphate <=> D-Tagatose 1,6-bisphosphate. CTP + D-Tagatose 6-phosphate <=> CDP + D-Tagatose 1,6-bisphosphate (R03237, EC 2.7.1.11). Catalysed by 6-phosphofructokinase 1: J8C06_12270.
D-Tagatose 6-phosphate <=> D-Tagatose 1,6-bisphosphate. UTP + D-Tagatose 6-phosphate <=> UDP + D-Tagatose 1,6-bisphosphate (R03238, EC 2.7.1.11). Catalysed by 6-phosphofructokinase 1: J8C06_12270.
D-Tagatose 6-phosphate <=> D-Tagatose 1,6-bisphosphate. ITP + D-Tagatose 6-phosphate <=> IDP + D-Tagatose 1,6-bisphosphate (R03239, EC 2.7.1.11). Catalysed by 6-phosphofructokinase 1: J8C06_12270.
alpha-D-Glucose <=> alpha-D-Glucose 6-phosphate. ATP + alpha-D-Glucose <=> ADP + alpha-D-Glucose 6-phosphate (R01786, EC 2.7.1.2). Catalysed by glucokinase: glk (J8C06_05590).
alpha-D-Galactosyl-(1->3)-1D-myo-inositol <=> D-Galactose + myo-Inositol. alpha-D-Galactosyl-(1->3)-1D-myo-inositol + H2O <=> myo-Inositol + D-Galactose (R01194, EC 3.2.1.22). Catalysed by alpha-galactosidase: J8C06_14435.
Raffinose => Sucrose. Raffinose + H2O <=> D-Galactose + Sucrose (R01103, EC 3.2.1.22). Catalysed by alpha-galactosidase: J8C06_14435.
Melibiose => D-Galactose + D-Glucose. Melibiose + H2O <=> D-Galactose + D-Glucose (R01101, EC 3.2.1.22). Catalysed by alpha-galactosidase: J8C06_14435.
Stachyose => D-Galactose + Raffinose. Stachyose + H2O <=> Raffinose + D-Galactose (R03634, EC 3.2.1.22). Catalysed by alpha-galactosidase: J8C06_14435.
D-Gal alpha 1->6D-Gal alpha 1->6D-Glucose => Melibiose + D-Galactose. D-Gal alpha 1->6D-Gal alpha 1->6D-Glucose + H2O <=> D-Galactose + Melibiose (R05549, EC 3.2.1.22). Catalysed by alpha-galactosidase: J8C06_14435.
D-Glucose 1-phosphate <=> UDP-glucose. UTP + D-Glucose 1-phosphate <=> Diphosphate + UDP-glucose (R00289, EC 2.7.7.9). Catalysed by UTP--glucose-1-phosphate uridylyltransferase: galU (J8C06_05970).
3-beta-D-Galactosyl-sn-glycerol <=> Glycerol + D-Galactose. 3-beta-D-Galactosyl-sn-glycerol + H2O <=> D-Galactose + Glycerol (R01104, EC 3.2.1.22). Catalysed by alpha-galactosidase: J8C06_14435.
Epimelibiose <=> D-Mannose + D-Galactose. Epimelibiose + H2O <=> D-Mannose + D-Galactose (R01329, EC 3.2.1.22). Catalysed by alpha-galactosidase: J8C06_14435.
Melibiitol <=> D-Sorbitol + D-Galactose. Melibiitol + H2O <=> D-Sorbitol + D-Galactose (R02926, EC 3.2.1.22). Catalysed by alpha-galactosidase: J8C06_14435.

## Modules complete in this genome
UDP-Gal biosynthesis, Gal => UDP-Gal (M00554)
